Organism: Salimicrobium flavidum. Proteins placed by automatic annotation (unreviewed entries).

Sub-pathway: dinitrogen from nitrate
Step 2 of 4: nitrite reductase (NO-forming) (EC 1.7.2.1). Genes: SAMN05421687_105208 (A0A1N7JFH4)
  nitric oxide + Fe(III)-[cytochrome c] + H2O = Fe(II)-[cytochrome c] + nitrite + 2 H(+) [RHEA:15233]

Pathway: nitrate reduction (denitrification) (nitrogen metabolism) in Salimicrobium flavidum.
